5-phospho-alpha-D-ribose 1-diphosphate biosynthesis in Thermolongibacillus altinsuensis

Class: Metabolic intermediate biosynthesis. Proteins placed by automatic annotation (unreviewed entries).

Sub-pathway: 5-phospho-alpha-D-ribose 1-diphosphate from D-ribose 5-phosphate (route I)
Step 1 of 1: ribose-phosphate diphosphokinase (EC 2.7.6.1). Genes: prs (EDD69_11723, A0A4R1QCZ9)
  D-ribose 5-phosphate + ATP = 5-phospho-alpha-D-ribose 1-diphosphate + AMP + H(+) [RHEA:15609]

Not placed at a step:
Member: phosphopentomutase (EC 5.4.2.7). Genes: deoB (EDD69_10175, A0A4R1QSN5)
  alpha-D-ribose 1-phosphate = D-ribose 5-phosphate [RHEA:18793]
  2-deoxy-alpha-D-ribose 1-phosphate = 2-deoxy-D-ribose 5-phosphate [RHEA:27658]
